Hexose metabolism in Niallia alba

Class: Carbohydrate metabolism. Proteins placed by automatic annotation (unreviewed entries).

Member: aldose 1-epimerase (EC 5.1.3.3). Genes: HHU08_08685 (A0A7Y0K7R0)
  alpha-D-glucose = beta-D-glucose [RHEA:10264]
